Pathway: Lipoic acid metabolism - Klebsiella ornithinolytica S12
KEGG pathway ron00785
Organism: Klebsiella ornithinolytica S12 (Prokaryotes > Bacteria > Enterobacteria > Klebsiella)
The steps and any description are KEGG's general ones. This genome's genes are matched to them by orthology.
Class: Metabolism > Metabolism of cofactors and vitamins

Pyruvate oxidation, pyruvate => acetyl-CoA (module M00307, complete in this genome):
(1) Pyruvate + Thiamin diphosphate => 2-(alpha-Hydroxyethyl)thiamine diphosphate. Pyruvate + Thiamin diphosphate <=> 2-(alpha-Hydroxyethyl)thiamine diphosphate + CO2 (R00014, EC 1.2.4.1). Catalysed by pyruvate dehydrogenase E1 component: aceE (TE10_06340).
(2) 2-(alpha-Hydroxyethyl)thiamine diphosphate + Enzyme N6-(lipoyl)lysine <=> [Dihydrolipoyllysine-residue acetyltransferase] S-acetyldihydrolipoyllysine + Thiamin diphosphate (R03270, EC 1.2.4.1). Catalysed by pyruvate dehydrogenase E1 component: aceE.
(3) [Dihydrolipoyllysine-residue acetyltransferase] S-acetyldihydrolipoyllysine => Acetyl-CoA + Enzyme N6-(dihydrolipoyl)lysine. Acetyl-CoA + Enzyme N6-(dihydrolipoyl)lysine <=> CoA + [Dihydrolipoyllysine-residue acetyltransferase] S-acetyldihydrolipoyllysine (R02569, EC 2.3.1.12). Catalysed by pyruvate dehydrogenase E2 component (dihydrolipoyllysine-residue acetyltransferase): aceF (TE10_06345), TE10_14420.
  Alternative to steps 1-3: Pyruvate => Acetyl-CoA. Pyruvate + CoA + NAD+ <=> Acetyl-CoA + CO2 + NADH + H+ (R00209, EC 1.2.1.104). Catalysed by pyruvate dehydrogenase E1 component: aceE; dihydrolipoyl dehydrogenase: TE10_06350, TE10_14415; pyruvate dehydrogenase E2 component (dihydrolipoyllysine-residue acetyltransferase): aceF, TE10_14420. Alternatively: 2 Reduced ferredoxin + Acetyl-CoA + CO2 + 2 H+ <=> 2 Oxidized ferredoxin + Pyruvate + CoA (R01196, EC 1.2.7.1). Catalysed by pyruvate-ferredoxin/flavodoxin oxidoreductase: TE10_12890, TE10_14785. Alternatively: Pyruvate + CoA + Oxidized flavodoxin <=> Acetyl-CoA + CO2 + Reduced flavodoxin (R10866, EC 1.2.8.1). Catalysed by pyruvate-ferredoxin/flavodoxin oxidoreductase: TE10_12890, TE10_14785.
(4) Enzyme N6-(dihydrolipoyl)lysine <=> Enzyme N6-(lipoyl)lysine. Enzyme N6-(dihydrolipoyl)lysine + NAD+ <=> Enzyme N6-(lipoyl)lysine + NADH + H+ (R07618, EC 1.8.1.4). Catalysed by dihydrolipoyl dehydrogenase: TE10_06350, TE10_14415.

Lipoic acid biosynthesis, plants and bacteria, octanoyl-ACP => dihydrolipoyl-E2/H (module M00881, complete in this genome):
(1) Octanoyl-[acp] => [Lipoyl-carrier protein E2]-N6-octanoyl-L-lysine. Octanoyl-[acp] + Lipoyl-carrier protein E2 <=> [Lipoyl-carrier protein E2]-N6-octanoyl-L-lysine + Acyl-carrier protein (R12427, EC 2.3.1.181). Catalysed by lipoyl(octanoyl) transferase: TE10_09125.
(2) [Lipoyl-carrier protein E2]-N6-octanoyl-L-lysine => Enzyme N6-(dihydrolipoyl)lysine. [Lipoyl-carrier protein E2]-N6-octanoyl-L-lysine + [Fe-S] cluster scaffold protein carrying a [4Fe-4S]2+ cluster + 2 S-Adenosyl-L-methionine + 2 Reduced [2Fe-2S] ferredoxin + 8 H+ <=> Enzyme N6-(dihydrolipoyl)lysine + [Fe-S] cluster scaffold protein + 2 Hydrogen sulfide + 4 Fe2+ + 2 L-Methionine + 2 5'-Deoxyadenosine + 2 Oxidized [2Fe-2S] ferredoxin (R12423, EC 2.8.1.8). Catalysed by lipoyl synthase: TE10_09115.
(3) From the substrate of step 1: Octanoyl-[acp] => [Glycine cleavage system H]-N6-octanoyl-L-lysine. Octanoyl-[acp] + Glycine cleavage system H <=> [Glycine cleavage system H]-N6-octanoyl-L-lysine + Acyl-carrier protein (R12428, EC 2.3.1.181). Catalysed by lipoyl(octanoyl) transferase: TE10_09125.
(4) [Glycine cleavage system H]-N6-octanoyl-L-lysine => Dihydrolipoylprotein. [Glycine cleavage system H]-N6-octanoyl-L-lysine + [Fe-S] cluster scaffold protein carrying a [4Fe-4S]2+ cluster + 2 S-Adenosyl-L-methionine + 2 Reduced [2Fe-2S] ferredoxin + 8 H+ <=> Dihydrolipoylprotein + [Fe-S] cluster scaffold protein + 2 Hydrogen sulfide + 4 Fe2+ + 2 L-Methionine + 2 5'-Deoxyadenosine + 2 Oxidized [2Fe-2S] ferredoxin (R12424, EC 2.8.1.8). Catalysed by lipoyl synthase: TE10_09115.

Glycine cleavage system (module M00621, complete in this genome):
(1) Glycine + Lipoylprotein <=> [Protein]-S8-aminomethyldihydrolipoyllysine + CO2 (R03425, EC 1.4.4.2). Catalysed by glycine cleavage system P protein (glycine dehydrogenase): TE10_23595.
(2) [Protein]-S8-aminomethyldihydrolipoyllysine + Tetrahydrofolate <=> Dihydrolipoylprotein + 5,10-Methylenetetrahydrofolate + Ammonia (R04125, EC 2.1.2.10). Catalysed by glycine cleavage system T protein (aminomethyltransferase): gcvT (TE10_23605).
(3) Dihydrolipoylprotein <=> Lipoylprotein. Dihydrolipoylprotein + NAD+ <=> Lipoylprotein + NADH + H+ (R03815, EC 1.8.1.4). Catalysed by dihydrolipoyl dehydrogenase: TE10_06350, TE10_14415.
(4) From the substrate of step 2: Glycine + Tetrahydrofolate => Ammonia + 5,10-Methylenetetrahydrofolate. Glycine + Tetrahydrofolate + NAD+ <=> 5,10-Methylenetetrahydrofolate + Ammonia + CO2 + NADH + H+ (R01221, EC 1.4.1.27). Catalysed by glycine cleavage system P protein (glycine dehydrogenase): TE10_23595; dihydrolipoyl dehydrogenase: TE10_06350, TE10_14415; glycine cleavage system T protein (aminomethyltransferase): gcvT; glycine cleavage system H protein: TE10_23600.

Further reactions:
  2-Oxoglutarate + Thiamin diphosphate => 3-Carboxy-1-hydroxypropyl-ThPP. 2-Oxoglutarate + Thiamin diphosphate <=> 3-Carboxy-1-hydroxypropyl-ThPP + CO2 (R00621, EC 1.2.4.2). Catalysed by 2-oxoglutarate dehydrogenase E1 component: TE10_09480.
  3-Carboxy-1-hydroxypropyl-ThPP + Enzyme N6-(lipoyl)lysine <=> [Dihydrolipoyllysine-residue succinyltransferase] S-succinyldihydrolipoyllysine + Thiamin diphosphate (R03316, EC 1.2.4.2). Catalysed by 2-oxoglutarate dehydrogenase E1 component: TE10_09480.
  [Dihydrolipoyllysine-residue succinyltransferase] S-glutaryldihydrolipoyllysine => Enzyme N6-(dihydrolipoyl)lysine + Glutaryl-CoA. Glutaryl-CoA + Enzyme N6-(dihydrolipoyl)lysine <=> CoA + [Dihydrolipoyllysine-residue succinyltransferase] S-glutaryldihydrolipoyllysine (R02571, EC 2.3.1.61). Catalysed by 2-oxoglutarate dehydrogenase E2 component (dihydrolipoamide succinyltransferase): TE10_09485.
  [Dihydrolipoyllysine-residue succinyltransferase] S-succinyldihydrolipoyllysine => Succinyl-CoA + Enzyme N6-(dihydrolipoyl)lysine. Succinyl-CoA + Enzyme N6-(dihydrolipoyl)lysine <=> CoA + [Dihydrolipoyllysine-residue succinyltransferase] S-succinyldihydrolipoyllysine (R02570, EC 2.3.1.61). Catalysed by 2-oxoglutarate dehydrogenase E2 component (dihydrolipoamide succinyltransferase): TE10_09485.
  (R)-Lipoate => Lipoyl-AMP. ATP + (R)-Lipoate <=> Diphosphate + Lipoyl-AMP (R07770, EC 6.3.1.20). Catalysed by lipoate---protein ligase: lplA (TE10_05705).
  Octanoic acid => [Lipoyl-carrier protein E2]-N6-octanoyl-L-lysine. ATP + Octanoic acid + Lipoyl-carrier protein E2 <=> [Lipoyl-carrier protein E2]-N6-octanoyl-L-lysine + AMP + Diphosphate (R12429, EC 6.3.1.20). Catalysed by lipoate---protein ligase: lplA.
  (R)-Lipoate => Lipoylprotein. ATP + (R)-Lipoate + Glycine cleavage system H <=> Lipoylprotein + AMP + Diphosphate (R12433, EC 6.3.1.20). Catalysed by lipoate---protein ligase: lplA.
  Dihydrolipoate => Dihydrolipoyl-AMP. ATP + Dihydrolipoate <=> Dihydrolipoyl-AMP + Diphosphate (R12434). Catalysed by lipoate---protein ligase: lplA.
  (R)-Lipoate => Enzyme N6-(lipoyl)lysine. ATP + (R)-Lipoate + Lipoyl-carrier protein E2 <=> Enzyme N6-(lipoyl)lysine + AMP + Diphosphate (R12449, EC 6.3.1.20). Catalysed by lipoate---protein ligase: lplA.

Compounds on the reference map, across all species:
CO2; Ammonia; Pyruvate; Acetyl-CoA; 2-Oxoglutarate; Glycine; Thiamin diphosphate; Succinyl-CoA; Tetrahydrofolate; 3-Methyl-2-oxobutanoic acid; 5,10-Methylenetetrahydrofolate; 4-Methyl-2-oxopentanoate; 2-Oxoadipate; Glutaryl-CoA; 2-Methylpropanoyl-CoA; (S)-3-Methyl-2-oxopentanoic acid; [Protein]-S8-aminomethyldihydrolipoyllysine; Octanoyl-CoA; Lipoylprotein; Dihydrolipoate; 3-Methylbutanoyl-CoA; Dihydrolipoylprotein; 2-(alpha-Hydroxyethyl)thiamine diphosphate; 3-Carboxy-1-hydroxypropyl-ThPP; Octanoyl-[acp]; [Dihydrolipoyllysine-residue succinyltransferase] S-glutaryldihydrolipoyllysine; Octanoic acid; Enzyme N6-(lipoyl)lysine; Enzyme N6-(dihydrolipoyl)lysine; 3-Methyl-1-hydroxybutyl-ThPP; [Dihydrolipoyllysine-residue (2-methylpropanoyl)transferase] S-(3-methylbutanoyl)dihydrolipoyllysine; 2-Methyl-1-hydroxypropyl-ThPP; [Dihydrolipoyllysine-residue (2-methylpropanoyl)transferase] S-(2-methylpropanoyl)dihydrolipoyllysine; 2-Methyl-1-hydroxybutyl-ThPP; [Dihydrolipoyllysine-residue (2-methylpropanoyl)transferase] S-(2-methylbutanoyl)dihydrolipoyllysine; (S)-2-Methylbutanoyl-CoA; Lipoyl-AMP; (R)-Lipoate; [Dihydrolipoyllysine-residue succinyltransferase] S-succinyldihydrolipoyllysine; [Dihydrolipoyllysine-residue acetyltransferase] S-acetyldihydrolipoyllysine; [Glycine cleavage system H]-N6-octanoyl-L-lysine; [Lipoyl-carrier protein E2]-N6-octanoyl-L-lysine; Dihydrolipoyl-AMP; 4-Carboxy-1-hydroxybutyryl-ThPP

Modules complete in this genome:
  Glycine cleavage system (M00621)
  Pyruvate oxidation, pyruvate => acetyl-CoA (M00307)
  Lipoic acid biosynthesis, plants and bacteria, octanoyl-ACP => dihydrolipoyl-E2/H (M00881)

Related pathways:
  Citrate cycle (TCA cycle); Fatty acid biosynthesis; Glycine, serine and threonine metabolism; Valine, leucine and isoleucine degradation; Lysine degradation; Pyruvate metabolism
